Pathway: Ribosome biogenesis in eukaryotes - Paenarthrobacter nicotinovorans
KEGG pathway pnv03008
Organism: Paenarthrobacter nicotinovorans (Prokaryotes > Bacteria > Actinomycetota > Paenarthrobacter)
Derived from the reference map by orthology, which does not show that the pathway is active here.
Only part of this genome's gene assignments is listed here.
Class: Genetic Information Processing > Translation

Ribosomes are the cellular factories responsible for making proteins. In eukaryotes, ribosome biogenesis involves the production and correct assembly of four rRNAs and about 80 ribosomal proteins. It requires hundreds of factors not present in the mature particle. In the absence of these proteins, ribosome biogenesis is stalled and cell growth is terminated even under optimal growth conditions. The primary pre-rRNA transcript is assembled into the 90S pre-ribosome, which contains both 40S and 60S assembly factors. Within this complex, the pre-rRNA is cleaved. pre-60S ribosomes are subjected to several sequential processing steps in the nucleoplasm involving numerous assembly intermediates before it is exported to the cytoplasm and matured into the 60S ribosomal subunit. The pre-40S ribosome is matured to the small ribosomal subunit in the cytoplasm by cleavage.

Genes:
  rnc (JMY29_11760): ribonuclease III [K03685; EC 3.1.26.3]
  orn (JMY29_11425): oligoribonuclease [K13288; EC 3.1.-.-]
